Solute transport > carrier-mediated transport > CDF superfamily > CaCA family > cation:calcium cation exchanger (CCX)
Digitaria exilis, MapMan bin assignment (PLAZA 5.0)

Identifier: 24.2.9.1.2
Parent bin: Solute transport > carrier-mediated transport > CDF superfamily > CaCA family

Genes assigned to this bin (4):
- Dexi3A01G0002650
- Dexi3B01G0002750
- Dexi9A01G0014650
- Dexi9B01G0044600
